Pyrimidine biosynthesis in Diaphorobacter nitroreducens SL-205

Genome GCF_002214645.1 (Betaproteobacteria); 10 of 10 orthologous groups present.

- PyrB, Asparta (COG0540; Hte carbamoyltransferase, catalytic subunit): BA022_RS18255 (WP_011806667.1, 320 aa)
- PyrC, Dihydroorotase (COG0418; EC 3.5.2.3): BA022_RS17645 (WP_088888661.1, 347 aa)
- AllB, Dihydroorotase (COG0044; EC 3.5.2.3): BA022_RS18260 (WP_088888389.1, 431 aa)
- PyrD, Dihydroorotate dehydrogenase (COG0167; EC 1.3.5.2): BA022_RS06005 (WP_088886883.1, 351 aa)
- PyrE, Orotate phosphoribosyltransferase (COG0461; EC 2.4.2.10): BA022_RS14090 (WP_012655328.1, 236 aa)
- PyrF, Orotidine-5'-phosphate decarboxylase (COG0284; EC 4.1.1.23): BA022_RS15705 (WP_088888645.1, 274 aa)
- Adk, Adenylate kinase (COG0563; EC 2.7.4.3): BA022_RS06450 (WP_011805515.1, 218 aa)
- PyrH, Uridylate kinase (COG0528; EC 2.7.4.22): BA022_RS07860 (WP_011805778.1, 240 aa)
- Ndk, Nucleoside diphosphate kinase (COG0105; EC 2.7.4.6): BA022_RS09605 (WP_015912786.1, 141 aa)
- PyrG, CTP synthase (UTP-ammonia lyase) (COG0504; EC 6.3.4.2): BA022_RS10455 (WP_015912646.1, 552 aa)
